D-Amino acid metabolism - Escherichia sp. E4742
KEGG pathway esz00470
Organism: Escherichia sp. E4742 (Prokaryotes > Bacteria > Enterobacteria > Escherichia)
The steps and any description are KEGG's general ones. This genome's genes are matched to them by orthology.
Class: Metabolism > Metabolism of other amino acids

## Reactions
- L-Arginine <=> D-Arginine (R00567, EC 5.1.1.10). Catalysed by amino-acid racemase: FEM44_04130.
- L-Alanine <=> D-Alanine (R00401, EC 5.1.1.1). Catalysed by alanine racemase: alr (FEM44_12135), dadX (FEM44_20950).
- D-Alanine => D-Alanyl-D-alanine. ATP + 2 D-Alanine <=> ADP + Orthophosphate + D-Alanyl-D-alanine (R01150, EC 6.3.2.4). Catalysed by D-alanine-D-alanine ligase: FEM44_14945, ddlA (FEM44_16445).
- L-Glutamine <=> D-Glutamine (R00579, EC 5.1.1.10). Catalysed by amino-acid racemase: FEM44_04130.
- D-Glutamine => D-Glutamate. D-Glutamine + H2O <=> D-Glutamate + Ammonia (R01579, EC 3.5.1.2). Catalysed by glutaminase: glsA (FEM44_16965), glsB (FEM44_22725).
- D-Glutamate => UDP-N-acetylmuramoyl-L-alanyl-D-glutamate. ATP + UDP-N-acetylmuramoyl-L-alanine + D-Glutamate <=> ADP + Orthophosphate + UDP-N-acetylmuramoyl-L-alanyl-D-glutamate (R02783, EC 6.3.2.9). Catalysed by UDP-N-acetylmuramoylalanine--D-glutamate ligase: murD (FEM44_14925).
- N-Acetyl-D-glutamate <=> N-Acetyl-L-glutamate (R13097, EC 5.1.1.25). Catalysed by L-Ala-D/L-Glu epimerase / N-acetyl-D-glutamate racemase: FEM44_21665.
- L-Glutamate <=> D-Glutamate (R00260, EC 5.1.1.3). Catalysed by glutamate racemase: murI (FEM44_11570).
- L-Serine <=> D-Serine (R00589, EC 5.1.1.10). Catalysed by amino-acid racemase: FEM44_04130.
- L-Ornithine <=> D-Ornithine (R00672, EC 5.1.1.10). Catalysed by amino-acid racemase: FEM44_04130.
- D-Phenylalanine => Phenylpyruvate. D-Phenylalanine + H2O + Quinone <=> Phenylpyruvate + Ammonia + Hydroquinone (R01374, EC 1.4.5.1). Catalysed by D-amino-acid dehydrogenase: FEM44_19875, FEM44_20945.
- L-Cysteine <=> D-Cysteine (R00903, EC 5.1.1.10). Catalysed by amino-acid racemase: FEM44_04130.
- D-Cysteine => Pyruvate. D-Cysteine + H2O <=> Hydrogen sulfide + Ammonia + Pyruvate (R01874, EC 4.4.1.15). Catalysed by D-cysteine desulfhydrase: dcyD (FEM44_24515).
- LL-2,6-Diaminoheptanedioate <=> meso-2,6-Diaminoheptanedioate (R02735, EC 5.1.1.7). Catalysed by diaminopimelate epimerase: dapF (FEM44_09625).
- meso-2,6-Diaminoheptanedioate => L-Lysine. meso-2,6-Diaminoheptanedioate <=> L-Lysine + CO2 (R00451, EC 4.1.1.20). Catalysed by diaminopimelate decarboxylase: lysA (FEM44_04120).
- L-Lysine <=> D-Lysine (R00460, EC 5.1.1.10). Catalysed by amino-acid racemase: FEM44_04130.

## Compounds on the reference map, across all species
Pyruvate; L-Glutamate; 2-Oxoglutarate; Oxaloacetate; Glycine; L-Alanine; L-Lysine; L-Aspartate; L-Arginine; L-Glutamine; L-Serine; L-Methionine; L-Ornithine; L-Phenylalanine; Acetaldehyde; L-Cysteine; D-Alanine; Putrescine; L-Histidine; L-Proline; Phenylpyruvate; L-Threonine; D-Glutamate; D-Aspartate; 5-Aminopentanoate; 2,5-Dioxopentanoate; D-Ornithine; N-Acetyl-L-glutamate; LL-2,6-Diaminoheptanedioate; meso-2,6-Diaminoheptanedioate; UDP-N-acetylmuramoyl-L-alanyl-D-glutamate; D-Lysine; D-Serine; D-Proline; D-Arginine; D-Cysteine; D-Glutamine; D-Threonine; D-Methionine; D-Alanyl-D-alanine; 5-Amino-2-oxopentanoic acid; Hydroxyproline; 4-Methylthio-2-oxobutanoic acid; Bacitracin; Cadaverine; D-Lombricine; 5-Oxo-D-proline; D-Phenylalanine; N-Phospho-D-lombricine; 6-Amino-2-oxohexanoate; 2-Amino-4-oxopentanoic acid; cis-4-Hydroxy-D-proline; 1-Pyrroline-2-carboxylate; 5-Guanidino-2-oxopentanoate; 5-D-Glutamyl-D-glutamyl-peptide; (2R,4S)-2,4-Diaminopentanoate; O-D-Alanyl-poly(ribitol phosphate); 1-Pyrroline-4-hydroxy-2-carboxylate; D-Alanyl-alanyl-poly(glycerolphosphate); (2R,5S)-2,5-Diaminohexanoate; N-Acetyl-D-phenylalanine; 2-Amino-5-oxohexanoate; Linatine; 2-Oxo-4-hydroxy-5-aminovalerate; Pyrrole-2-carboxylate; D-Histidine; Staphylopine; (2S)-2-Amino-4-{[(1R)-1-carboxy-2-(1H-imidazol-4-yl)ethyl]amino}butanoate; N-Acetyl-D-glutamate

## Related pathways
- Glycolysis / Gluconeogenesis; Citrate cycle (TCA cycle); Alanine, aspartate and glutamate metabolism; Glycine, serine and threonine metabolism; Cysteine and methionine metabolism; Lysine biosynthesis; Lysine degradation; Arginine and proline metabolism; Histidine metabolism; Phenylalanine metabolism; Peptidoglycan biosynthesis; Pyruvate metabolism
